A KEGG organism pathway
Organism: Embiotoca jacksoni (black perch) (Eukaryotes > Animals > Fishes > other Teleostei)
Derived from the reference map by orthology, which does not show that the pathway is active here.

Reaction sequence 1
1) D-Mannose => D-Mannose 6-phosphate. ATP + D-Mannose <=> ADP + D-Mannose 6-phosphate (R01326, EC 2.7.1.1). Catalysed by hexokinase: 138194949, hk2 (138208297), 138208953, hk1 (138213153), 138213154.
2) D-Mannose 6-phosphate <=> D-Mannose 1-phosphate (R01818, EC 5.4.2.8). Catalysed by phosphomannomutase: 138198251, pmm2 (138209684).
3) D-Mannose 1-phosphate => GDP-mannose. GTP + D-Mannose 1-phosphate <=> Diphosphate + GDP-mannose (R00885, EC 2.7.7.13). Catalysed by mannose-1-phosphate guanylyltransferase: gmppaa (138201315), gmppb (138210439).

Reaction sequence 2
1) GDP-mannose => GDP-4-dehydro-6-deoxy-D-mannose. GDP-mannose <=> GDP-4-dehydro-6-deoxy-D-mannose + H2O (R00888, EC 4.2.1.47). Catalysed by GDPmannose 4,6-dehydratase: gmds (138200371).
2) GDP-4-dehydro-6-deoxy-D-mannose => GDP-L-fucose. GDP-L-fucose + NADP+ <=> GDP-4-dehydro-6-deoxy-D-mannose + NADPH + H+ (R05692, EC 1.1.1.271). Catalysed by GDP-L-fucose synthase: 138200376.

Further reactions
  D-Fructose 6-phosphate <=> D-Mannose 6-phosphate. D-Mannose 6-phosphate <=> D-Fructose 6-phosphate (R00772, EC 5.3.1.8). Catalysed by mannose-6-phosphate isomerase: mpi (138206277).
  D-Fructose => D-Fructose 6-phosphate. ATP + D-Fructose <=> ADP + D-Fructose 6-phosphate (R00760, EC 2.7.1.1). Catalysed by hexokinase: 138194949, hk2, 138208953, hk1, 138213154.
  D-Fructose 6-phosphate => D-Fructose 1,6-bisphosphate. ATP + D-Fructose 6-phosphate <=> ADP + D-Fructose 1,6-bisphosphate (R00756, EC 2.7.1.11). Catalysed by 6-phosphofructokinase 1: pfkma (138193554), pfkpa (138199325), pfkla (138201285), pfkmb (138201472), pfkpb (138214057).
  D-Fructose 1,6-bisphosphate => D-Fructose 6-phosphate. D-Fructose 1,6-bisphosphate + H2O <=> D-Fructose 6-phosphate + Orthophosphate (R00762, EC 3.1.3.11). Catalysed by fructose-1,6-bisphosphatase I: fbp2 (138191889), fbp1a (138191920), fbp1b (138209553).
  D-Fructose 1,6-bisphosphate <=> D-Glyceraldehyde 3-phosphate. D-Fructose 1,6-bisphosphate <=> Glycerone phosphate + D-Glyceraldehyde 3-phosphate (R01068, EC 4.1.2.13). Catalysed by fructose-bisphosphate aldolase, class I: aldocb (138196394), aldoab (138202018), aldoca (138205374), aldob (138211470), 138214233.
  D-Glyceraldehyde 3-phosphate <=> Glycerone phosphate (R01015, EC 5.3.1.1). Catalysed by triosephosphate isomerase (TIM): tpi1b (138194057), 138209967.
  beta-D-Fructose 2,6-bisphosphate => D-Fructose 6-phosphate. beta-D-Fructose 2,6-bisphosphate + H2O <=> D-Fructose 6-phosphate + Orthophosphate (R00763, EC 3.1.3.46). Catalysed by 6-phosphofructo-2-kinase / fructose-2,6-biphosphatase 3: pfkfb3 (138202512); fructose-2,6-bisphosphatase: tigara (138206607), tigarb (138207501); 6-phosphofructo-2-kinase / fructose-2,6-biphosphatase 1: pfkfb1 (138193655), 138199640; 6-phosphofructo-2-kinase / fructose-2,6-biphosphatase 2: 138193208, pfkfb2b (138198169); 6-phosphofructo-2-kinase / fructose-2,6-biphosphatase 4: pfkfb4a (138199702), pfkfb4b (138201142).
  D-Fructose => D-Fructose 1-phosphate. ATP + D-Fructose <=> ADP + D-Fructose 1-phosphate (R00866, EC 2.7.1.3). Catalysed by ketohexokinase: khk (138214316).
  D-Fructose 1-phosphate <=> Glycerone phosphate + D-Glyceraldehyde (R02568, EC 4.1.2.13). Catalysed by fructose-bisphosphate aldolase, class I: aldocb, aldoab, aldoca, aldob, 138214233.
  D-Glyceraldehyde => D-Glyceraldehyde 3-phosphate. ATP + D-Glyceraldehyde <=> ADP + D-Glyceraldehyde 3-phosphate (R01059, EC 2.7.1.28). Catalysed by triose/dihydroxyacetone kinase / FAD-AMP lyase (cyclizing): tkfc (138211970).
  beta-D-Fructose 2,6-bisphosphate => beta-D-Fructose 6-phosphate. beta-D-Fructose 2,6-bisphosphate + H2O <=> beta-D-Fructose 6-phosphate + Orthophosphate (R02731, EC 3.1.3.46). Catalysed by 6-phosphofructo-2-kinase / fructose-2,6-biphosphatase 3: pfkfb3; fructose-2,6-bisphosphatase: tigara, tigarb.
  D-Sorbitol <=> D-Fructose. D-Sorbitol + NAD+ <=> D-Fructose + NADH + H+ (R00875, EC 1.1.1.14). Catalysed by L-iditol 2-dehydrogenase: sord (138213282).
  D-Sorbitol <=> alpha-D-Glucose. D-Sorbitol + NADP+ <=> alpha-D-Glucose + NADPH + H+ (R01787, EC 1.1.1.21). Catalysed by aldehyde reductase: 138202631.
  alpha-D-Glucose <=> D-Fructose (R00878, EC 5.3.1.5). Catalysed by xylose isomerase: 138211878.
  L-Fucose => L-Fucose 1-phosphate. ATP + L-Fucose <=> ADP + L-Fucose 1-phosphate (R03161, EC 2.7.1.52). Catalysed by fucokinase: 138212428.
  L-Fucose 1-phosphate <=> GDP-L-fucose. GTP + L-Fucose 1-phosphate <=> Diphosphate + GDP-L-fucose (R01951, EC 2.7.7.30). Catalysed by fucose-1-phosphate guanylyltransferase: fpgt (138198714).
  L-Fucose => L-Fucono-1,5-lactone. L-Fucose + NAD+ <=> L-Fucono-1,5-lactone + NADH + H+ (R08926, EC 1.1.1.122). Catalysed by D-threo-aldose 1-dehydrogenase: hsd17b14 (138207820).
  L-Fuconate => 2-Dehydro-3-deoxy-L-fuconate. L-Fuconate <=> 2-Dehydro-3-deoxy-L-fuconate + H2O (R03688, EC 4.2.1.68). Catalysed by L-fuconate dehydratase: enosf1 (138204366).
  alpha-L-Fucopyranose <=> beta-L-Fucopyranose (R10764, EC 5.1.3.29). Catalysed by L-fucose mutarotase: fuom (138195003).

This pathway is Fructose and mannose metabolism - Embiotoca jacksoni (black perch).
KEGG pathway eja00051
Class: Metabolism > Carbohydrate metabolism

Modules complete in this genome
  GDP-L-Fuc biosynthesis, GDP-Man => GDP-L-Fuc (M01016)
  GDP-Man biosynthesis, Man => GDP-Man (M01015)
  GDP-Man biosynthesis, Fru-6P => GDP-Man (M01000)
